Heme O biosynthesis in Frankia torreyi

Class: Porphyrin-containing compound metabolism. Proteins placed by automatic annotation (unreviewed entries).

Sub-pathway: heme O from protoheme
Step 1 of 1: heme o synthase (EC 2.5.1.141). Genes: ctaB (FF36_02065, A0A0D8BHJ0)
  heme b + (2E,6E)-farnesyl diphosphate + H2O = Fe(II)-heme o + diphosphate [RHEA:28070]
